FAD biosynthesis in Nitrosomonas stercoris

Class: Cofactor biosynthesis. Proteins placed by automatic annotation (unreviewed entries).

Sub-pathway: FAD from FMN
Step 1 of 1: FAD synthase (EC 2.7.7.2); riboflavin kinase (EC 2.7.1.26). Genes: Nstercoris_01489 (A0A4Y1YQU8)
  FMN + ATP + H(+) = FAD + diphosphate [RHEA:17237]
  riboflavin + ATP = FMN + ADP + H(+) [RHEA:14357]
